Ppolonicum (Penicillium-GEMs): Formation of biomass
Organism: Penicillium polonicum
10 reactions.
The model file names no subsystems; reactions are grouped by the subsystem or pathway that their identifiers have in BiGG, VMH, KEGG or MetaCyc, so a group may be only a fragment of its pathway.

1. artificial protein synthesis (included for connectivity) (r1453)
   a glycyl-[tRNAgly] [CCO-CYTOSOL] + an L-alanyl-[tRNAala] [CCO-CYTOSOL] + an L-arginyl-[tRNAarg] [CCO-CYTOSOL] + an L-asparaginyl-[tRNAasn] [CCO-CYTOSOL] + an L-aspartyl-[tRNAAsn] [CCO-CYTOSOL] + Charged-CYS-tRNAs_CCO-CYTOSOL + an L-glutaminyl-[tRNAgln] [CCO-CYTOSOL] + an L-glutamyl-[tRNAGlu] [CCO-CYTOSOL] + an L-histidyl-[tRNAhis] [CCO-CYTOSOL] + an L-isoleucyl-[tRNAile] [CCO-CYTOSOL] + an L-leucyl-[tRNAleu] [CCO-CYTOSOL] + an L-lysyl-[tRNAlys] [CCO-CYTOSOL] + an L-methionyl-[elongator tRNAmet] [CCO-CYTOSOL] + an L-phenylalanyl-[tRNAphe] [CCO-CYTOSOL] + an L-prolyl-[tRNApro] [CCO-CYTOSOL] + an L-seryl-[tRNAser] [CCO-CYTOSOL] + an L-threonyl-[tRNAthr] [CCO-CYTOSOL] + an L-tryptophanyl-[tRNAtrp] [CCO-CYTOSOL] + an L-tyrosyl-[tRNAtyr] [CCO-CYTOSOL] + an L-valyl-[tRNAval] [CCO-CYTOSOL] + an L-asparaginyl-[tRNAasn] [CCO-MIT-LUM] + an L-aspartyl-[tRNAAsn] [CCO-MIT-LUM] + an L-glutaminyl-[tRNAgln] [CCO-MIT-LUM] + an L-glutamyl-[tRNAGlu] [CCO-MIT-LUM] + an L-isoleucyl-[tRNAile] [CCO-MIT-LUM] + an L-methionyl-[elongator tRNAmet] [CCO-MIT-LUM] + an L-threonyl-[tRNAthr] [CCO-MIT-LUM] + an L-tryptophanyl-[tRNAtrp] [CCO-MIT-LUM] + an L-tyrosyl-[tRNAtyr] [CCO-MIT-LUM] + an N-formyl-L-methionyl-[initiator tRNAmet] [CCO-MIT-LUM] => ARTPROT CCO-CYTOSOL no name [CCO-CYTOSOL] + 20 transfer RNA [CCO-CYTOSOL] + 10 part of biomass [CCO-CYTOSOL]

2. protein formation (mmol/g) (r1456)
   0.5337 glycine + 0.6624 L-alanine + 0.4629 L-arginine + 0.2948 L-asparagine + 0.4454 L-aspartate + 0.0982 L-cysteine + 0.4797 L-glutamate + 0.3193 L-glutamine + 0.1922 L-histidine + 0.4055 L-isoleucine + 0.7108 L-leucine + 0.3618 L-lysine + 0.1784 L-methionine + 0.3017 L-phenylalanine + 0.4763 L-proline + 0.6574 L-serine + 0.4745 L-threonine + 0.1178 L-tryptophan + 0.2205 L-tyrosine + 0.4841 L-valine => part of biomass  (CCO-CYTOSOL)

3. biomass formation (r1463)
   0.04 part of biomass + 0.25 part of biomass + 0.0001 part of biomass + 0.01 part of biomass + 104 H2O + 0.45 part of biomass + 0.08 part of biomass + 0.035 part of biomass => biomass  (CCO-CYTOSOL)

4. amino acid pool (mmol/g) (r1459)
   0.25719 glycine + 0.04822 L-2-aminoadipate + 1.0449 L-alanine + 0.20897 L-arginine + 0.27327 L-asparagine + 0.46616 L-aspartate + 0.04019 L-cysteine + 2.0415 L-glutamate + 1.3342 L-glutamine + 0.22504 L-histidine + 0.10448 L-isoleucine + 0.1286 L-leucine + 0.17682 L-lysine + 0.04019 L-methionine + 0.04019 L-phenylalanine + 0.41392 L-proline + 0.37775 L-serine + 0.24916 L-threonine + 0.01607 L-tryptophan + 0.04822 L-tyrosine + 0.1286 L-valine => part of biomass  (CCO-CYTOSOL)

5. DNA formation (mmol/g) (r1458)
   0.8047 dAMP + 0.7271 dCMP + 0.7271 dGMP + 0.8047 dTMP => part of biomass  (CCO-CYTOSOL)

6. cofactor pool (r1465)
   biotin [CCO-CYTOSOL] + CoA [CCO-CYTOSOL] + NADH [CCO-CYTOSOL] + NADPH [CCO-CYTOSOL] + siroheme [CCO-CYTOSOL] + a tetrahydrofolate [CCO-CYTOSOL] + thiamine diphosphate [CCO-CYTOSOL] + FAD [CCO-MIT-LUM] + Folates [CCO-MIT-LUM] + CPD-13734_CCO-MIT-LUM no name [CCO-MIT-LUM] + UBIQUINOL-30_CCO-CYTOSOL [CCO-CYTOSOL] => part of biomass [CCO-CYTOSOL]

7. ATP maintenance (r1466)
   4.14 ATP + 4.14 H2O => 4.14 ADP + 4.14 phosphate  (CCO-CYTOSOL)

8. RNA formation (mmol/g) (r1457)
   0.7137 AMP + 7.44 ATP + 0.8086 CMP + 0.7474 GMP + 0.6768 UMP => part of biomass  (CCO-CYTOSOL)

9. cell wall and storage formation (mmol/g) (r1455)
   0.1652 alpha,alpha-trehalose + 0.3304 GDP-alpha-D-mannose + 0.8261 UDP-alpha-D-galactose + 2.8088 UDP-alpha-D-glucose + 1.5421 UDP-N-acetyl-alpha-D-glucosamine => part of biomass + 0.3304 GDP + 5.177 UDP  (CCO-CYTOSOL)

10. phospholipid formation (mmol/g) (r1460)
   0.04314 a cardiolipin + 0.3783 a phosphatidylcholine + 0.85994 an L-1-phosphatidylethanolamine + 0.00887 a 3-O-sn-phosphatidyl-L-serine => part of biomass  (CCO-CYTOSOL)